Clusters of the STRING functional association network
Organism: Coniella lustricola

Chitin synthase: A0A2T2ZY01 (Chitin synthase-domain-containing protein); A0A2T2ZY19 (Class V chitin synthase); A0A2T3A1I0 (Chitin synthase export chaperone); A0A2T3ACU6 (Chitin synthase 4, variant); A0A2T3AFS4 (Chitin synthase)
Mitotic actomyosin contractile ring, and Amoebiasis: A0A2T2ZSU3 (Uncharacterized protein); A0A2T3A5Q9 (SH3 domain-containing protein); A0A2T3ACN3 (Uncharacterized protein); A0A2T3AF12 (Cohesin loading factor); A0A2T3AHS6 (C2 domain-containing protein); A0A2T3AKZ6 (Uncharacterized protein)
Mixed, incl. Response to mechanical stimulus, and Extracellular matrix: A0A2T2ZTJ1 (Uncharacterized protein); A0A2T2ZTJ2 (Uncharacterized protein); A0A2T2ZVY7 (Uncharacterized protein); A0A2T2ZYC8 (Uncharacterized protein); A0A2T2ZZW6 (DUF2293 domain-containing protein); A0A2T2ZZX7 (Coiled-coil domain-containing protein 25); A0A2T3A148 (Intradiol ring-cleavage dioxygenase); A0A2T3A206 (Uncharacterized protein); A0A2T3AHP3 (Clr5 domain-containing protein); A0A2T3AHX0 (YCII domain-containing protein); A0A2T3ALN4 (Uncharacterized protein); A0A2T3ALR7 (Uncharacterized protein); A0A2T3AM90 (Peptidase family S58-domain-containing protein)
Mixed, incl. Response to mechanical stimulus, and NFACT, RNA-binding domain: A0A2T2ZTJ1 (Uncharacterized protein); A0A2T2ZYC8 (Uncharacterized protein); A0A2T2ZZW6 (DUF2293 domain-containing protein); A0A2T2ZZX7 (Coiled-coil domain-containing protein 25); A0A2T3A148 (Intradiol ring-cleavage dioxygenase); A0A2T3AHP3 (Clr5 domain-containing protein); A0A2T3ALR7 (Uncharacterized protein)
Organic cation transport, and Autophagy - other: A0A2T2ZSA9 (Mannan endo-1,6-alpha-mannosidase); A0A2T2ZSS3 (Uncharacterized protein); A0A2T2ZST5 (Atg29_N domain-containing protein); A0A2T2ZTF2 (Sphingolipid long chain base-responsive protein LSP1); A0A2T2ZTP7 (Ubiquitin-like modifier-activating enzyme ATG7); A0A2T2ZWK7 (Uncharacterized protein); A0A2T2ZXB7 (Phosphatidylinositol 3-kinase VPS34); A0A2T2ZXJ6 (Fe2OG dioxygenase domain-containing protein); A0A2T2ZXS2 (WD40-repeat-containing domain protein); A0A2T2ZXT2 (Uncharacterized protein); A0A2T2ZYT2 (Autophagy protein Apg6-domain-containing protein); A0A2T2ZZ67 (Uncharacterized protein); A0A2T3A0H3 (Glucan synthesis regulatory protein); A0A2T3A0T6 (Fe2OG dioxygenase domain-containing protein); A0A2T3A1A1 (Glycoside hydrolase); A0A2T3A2N0 (Fe2OG dioxygenase domain-containing protein); A0A2T3A444 (Fe2OG dioxygenase domain-containing protein); A0A2T3A517 (Uncharacterized protein); A0A2T3A5D0 (Autophagy protein Apg17-domain-containing protein); A0A2T3A5W4 (Fe2OG dioxygenase domain-containing protein); A0A2T3A609 (Mannan endo-1,6-alpha-mannosidase); A0A2T3A6U0 (Uncharacterized protein); A0A2T3A7L6 (Non-specific serine/threonine protein kinase); A0A2T3A7V6 (Fungal-specific transcription factor domain-domain-containing protein); A0A2T3A7Z1 (Autophagy-related protein 9); A0A2T3A802 (Cysteine protease); A0A2T3A890 (Autophagy-related protein); A0A2T3A8Q8 (Calcium spray protein); A0A2T3A8T5 (Marvel domain-containing protein); A0A2T3A9K3 (WD40-repeat-containing domain protein); A0A2T3ACG5 (Autophagy_act_C domain-containing protein); A0A2T3ACS0 (Uncharacterized protein); A0A2T3ACT5 (2OG-Fe(II) oxygenase superfamily protein); A0A2T3ADT0 (Uncharacterized protein); A0A2T3AE35 (DUF1649 domain protein); A0A2T3AF31 (Putative 1-aminocyclopropane-1-carboxylate oxidase); A0A2T3AFK8 (Fe2OG dioxygenase domain-containing protein); A0A2T3AFQ4 (Autophagy protein 5); A0A2T3AGV8 (2OG-Fe(II) oxygenase superfamily protein); A0A2T3AI24 (Mannan endo-1,6-alpha-mannosidase); A0A2T3AI29 (Ubiquitin-like protein ATG12); A0A2T3AJH1 (Uncharacterized protein); A0A2T3AJL8 (Mannan endo-1,6-alpha-mannosidase); A0A2T3AJN6 (Armadillo-type protein); A0A2T3AK60 (Putative 1-aminocyclopropane-1-carboxylate oxidase); A0A2T3AK90 (Autophagy protein 16-domain-containing protein); A0A2T3AKF0 (Ubiquitin-like domain-containing protein); A0A2T3ALE3 (Glycosyl hydrolase family 76-domain-containing protein); A0A2T3ALR2 (Autophagy-related protein 3); A0A2T3AM57 (Autophagy-related protein 13); A0A2T3AN05 (Serine/threonine-protein kinase ATG1); A0A2T3ANA3 (Putative glycosyl hydrolase); A0A2T3ANR8 (Fe2OG dioxygenase domain-containing protein)
Autophagy - other, and 2OG-Fe(II) oxygenase superfamily: A0A2T2ZST5 (Atg29_N domain-containing protein); A0A2T2ZTP7 (Ubiquitin-like modifier-activating enzyme ATG7); A0A2T2ZWK7 (Uncharacterized protein); A0A2T2ZXB7 (Phosphatidylinositol 3-kinase VPS34); A0A2T2ZXJ6 (Fe2OG dioxygenase domain-containing protein); A0A2T2ZXS2 (WD40-repeat-containing domain protein); A0A2T2ZYT2 (Autophagy protein Apg6-domain-containing protein); A0A2T2ZZ67 (Uncharacterized protein); A0A2T3A0T6 (Fe2OG dioxygenase domain-containing protein); A0A2T3A2N0 (Fe2OG dioxygenase domain-containing protein); A0A2T3A444 (Fe2OG dioxygenase domain-containing protein); A0A2T3A517 (Uncharacterized protein); A0A2T3A5D0 (Autophagy protein Apg17-domain-containing protein); A0A2T3A5W4 (Fe2OG dioxygenase domain-containing protein); A0A2T3A6U0 (Uncharacterized protein); A0A2T3A7L6 (Non-specific serine/threonine protein kinase); A0A2T3A7V6 (Fungal-specific transcription factor domain-domain-containing protein); A0A2T3A7Z1 (Autophagy-related protein 9); A0A2T3A802 (Cysteine protease); A0A2T3A890 (Autophagy-related protein); A0A2T3A9K3 (WD40-repeat-containing domain protein); A0A2T3ACG5 (Autophagy_act_C domain-containing protein); A0A2T3ACS0 (Uncharacterized protein); A0A2T3ACT5 (2OG-Fe(II) oxygenase superfamily protein); A0A2T3ADT0 (Uncharacterized protein); A0A2T3AE35 (DUF1649 domain protein); A0A2T3AF31 (Putative 1-aminocyclopropane-1-carboxylate oxidase); A0A2T3AFK8 (Fe2OG dioxygenase domain-containing protein); A0A2T3AFQ4 (Autophagy protein 5); A0A2T3AGV8 (2OG-Fe(II) oxygenase superfamily protein); A0A2T3AI29 (Ubiquitin-like protein ATG12); A0A2T3AJH1 (Uncharacterized protein); A0A2T3AJN6 (Armadillo-type protein); A0A2T3AK60 (Putative 1-aminocyclopropane-1-carboxylate oxidase); A0A2T3AK90 (Autophagy protein 16-domain-containing protein); A0A2T3ALR2 (Autophagy-related protein 3); A0A2T3AM57 (Autophagy-related protein 13); A0A2T3AN05 (Serine/threonine-protein kinase ATG1); A0A2T3ANR8 (Fe2OG dioxygenase domain-containing protein)
Autophagy - other, and Mitochondrion disassembly: A0A2T2ZST5 (Atg29_N domain-containing protein); A0A2T2ZTP7 (Ubiquitin-like modifier-activating enzyme ATG7); A0A2T2ZWK7 (Uncharacterized protein); A0A2T2ZXB7 (Phosphatidylinositol 3-kinase VPS34); A0A2T2ZXS2 (WD40-repeat-containing domain protein); A0A2T2ZYT2 (Autophagy protein Apg6-domain-containing protein); A0A2T2ZZ67 (Uncharacterized protein); A0A2T3A5D0 (Autophagy protein Apg17-domain-containing protein); A0A2T3A6U0 (Uncharacterized protein); A0A2T3A7L6 (Non-specific serine/threonine protein kinase); A0A2T3A7V6 (Fungal-specific transcription factor domain-domain-containing protein); A0A2T3A7Z1 (Autophagy-related protein 9); A0A2T3A802 (Cysteine protease); A0A2T3A890 (Autophagy-related protein); A0A2T3A9K3 (WD40-repeat-containing domain protein); A0A2T3ACG5 (Autophagy_act_C domain-containing protein); A0A2T3ACS0 (Uncharacterized protein); A0A2T3AE35 (DUF1649 domain protein); A0A2T3AFQ4 (Autophagy protein 5); A0A2T3AI29 (Ubiquitin-like protein ATG12); A0A2T3AJH1 (Uncharacterized protein); A0A2T3AJN6 (Armadillo-type protein); A0A2T3AK90 (Autophagy protein 16-domain-containing protein); A0A2T3ALR2 (Autophagy-related protein 3); A0A2T3AM57 (Autophagy-related protein 13); A0A2T3AN05 (Serine/threonine-protein kinase ATG1)
Autophagy - other: A0A2T2ZTP7 (Ubiquitin-like modifier-activating enzyme ATG7); A0A2T2ZWK7 (Uncharacterized protein); A0A2T2ZXB7 (Phosphatidylinositol 3-kinase VPS34); A0A2T2ZXS2 (WD40-repeat-containing domain protein); A0A2T2ZYT2 (Autophagy protein Apg6-domain-containing protein); A0A2T2ZZ67 (Uncharacterized protein); A0A2T3A6U0 (Uncharacterized protein); A0A2T3A7V6 (Fungal-specific transcription factor domain-domain-containing protein); A0A2T3A7Z1 (Autophagy-related protein 9); A0A2T3A802 (Cysteine protease); A0A2T3A890 (Autophagy-related protein); A0A2T3ACS0 (Uncharacterized protein); A0A2T3AE35 (DUF1649 domain protein); A0A2T3AFQ4 (Autophagy protein 5); A0A2T3AI29 (Ubiquitin-like protein ATG12); A0A2T3AK90 (Autophagy protein 16-domain-containing protein); A0A2T3ALR2 (Autophagy-related protein 3); A0A2T3AM57 (Autophagy-related protein 13); A0A2T3AN05 (Serine/threonine-protein kinase ATG1)
Autophagy - other: A0A2T2ZTP7 (Ubiquitin-like modifier-activating enzyme ATG7); A0A2T2ZWK7 (Uncharacterized protein); A0A2T2ZXB7 (Phosphatidylinositol 3-kinase VPS34); A0A2T2ZYT2 (Autophagy protein Apg6-domain-containing protein); A0A2T2ZZ67 (Uncharacterized protein); A0A2T3A890 (Autophagy-related protein); A0A2T3ACS0 (Uncharacterized protein); A0A2T3AFQ4 (Autophagy protein 5); A0A2T3AI29 (Ubiquitin-like protein ATG12); A0A2T3AK90 (Autophagy protein 16-domain-containing protein); A0A2T3ALR2 (Autophagy-related protein 3)
Autophagy: A0A2T2ZTP7 (Ubiquitin-like modifier-activating enzyme ATG7); A0A2T3A890 (Autophagy-related protein); A0A2T3AFQ4 (Autophagy protein 5); A0A2T3AI29 (Ubiquitin-like protein ATG12); A0A2T3AK90 (Autophagy protein 16-domain-containing protein); A0A2T3ALR2 (Autophagy-related protein 3)
Autophagy - other: A0A2T2ZXS2 (WD40-repeat-containing domain protein); A0A2T3A6U0 (Uncharacterized protein); A0A2T3A7Z1 (Autophagy-related protein 9); A0A2T3AE35 (DUF1649 domain protein); A0A2T3AM57 (Autophagy-related protein 13); A0A2T3AN05 (Serine/threonine-protein kinase ATG1)
Mixed, incl. Atg1/ULK1 kinase complex, and KA1 domain/Ssp2, C-terminal: A0A2T2ZST5 (Atg29_N domain-containing protein); A0A2T3A5D0 (Autophagy protein Apg17-domain-containing protein); A0A2T3A7L6 (Non-specific serine/threonine protein kinase); A0A2T3AJH1 (Uncharacterized protein); A0A2T3AJN6 (Armadillo-type protein)
2OG-Fe(II) oxygenase superfamily: A0A2T2ZXJ6 (Fe2OG dioxygenase domain-containing protein); A0A2T3A0T6 (Fe2OG dioxygenase domain-containing protein); A0A2T3A2N0 (Fe2OG dioxygenase domain-containing protein); A0A2T3A444 (Fe2OG dioxygenase domain-containing protein); A0A2T3A5W4 (Fe2OG dioxygenase domain-containing protein); A0A2T3ADT0 (Uncharacterized protein); A0A2T3AF31 (Putative 1-aminocyclopropane-1-carboxylate oxidase); A0A2T3AFK8 (Fe2OG dioxygenase domain-containing protein); A0A2T3AK60 (Putative 1-aminocyclopropane-1-carboxylate oxidase); A0A2T3ANR8 (Fe2OG dioxygenase domain-containing protein)
2OG-Fe(II) oxygenase superfamily: A0A2T2ZXJ6 (Fe2OG dioxygenase domain-containing protein); A0A2T3A0T6 (Fe2OG dioxygenase domain-containing protein); A0A2T3A5W4 (Fe2OG dioxygenase domain-containing protein); A0A2T3AK60 (Putative 1-aminocyclopropane-1-carboxylate oxidase); A0A2T3ANR8 (Fe2OG dioxygenase domain-containing protein)
Mannan endo-1,6-alpha-mannosidase activity, and Eisosome assembly: A0A2T2ZSA9 (Mannan endo-1,6-alpha-mannosidase); A0A2T2ZSS3 (Uncharacterized protein); A0A2T2ZTF2 (Sphingolipid long chain base-responsive protein LSP1); A0A2T2ZXT2 (Uncharacterized protein); A0A2T3A0H3 (Glucan synthesis regulatory protein); A0A2T3A1A1 (Glycoside hydrolase); A0A2T3A609 (Mannan endo-1,6-alpha-mannosidase); A0A2T3A8Q8 (Calcium spray protein); A0A2T3A8T5 (Marvel domain-containing protein); A0A2T3AJL8 (Mannan endo-1,6-alpha-mannosidase); A0A2T3ALE3 (Glycosyl hydrolase family 76-domain-containing protein)
Mannan endo-1,6-alpha-mannosidase activity, and SUN family: A0A2T2ZSA9 (Mannan endo-1,6-alpha-mannosidase); A0A2T2ZSS3 (Uncharacterized protein); A0A2T3A0H3 (Glucan synthesis regulatory protein); A0A2T3A1A1 (Glycoside hydrolase); A0A2T3A8Q8 (Calcium spray protein); A0A2T3ALE3 (Glycosyl hydrolase family 76-domain-containing protein)
Glycosyl transferase, family 15, and BSD domain: A0A2T2ZXW6 (BSD domain-containing protein); A0A2T3A1T3 (Transmembrane adaptor Erv26); A0A2T3AEX0 (Glycolipid 2-alpha-mannosyltransferase); A0A2T3AKS7 (Glycosyl hydrolase family 76-domain-containing protein); A0A2T3AME5 (Glycolipid 2-alpha-mannosyltransferase); A0A2T3ANU8 (Alpha-1,2 mannosyltransferase KTR1)
Chloride channel, core, and Formamidase activity: A0A2T2ZSX0 (Chloride channel); A0A2T2ZUP3 (Transmembrane protein UsgS); A0A2T2ZUS9 (Acetamidase/Formamidase); A0A2T2ZWJ8 (Chloride channel protein); A0A2T3A3T7 (Glycosyl hydrolase family 76-domain-containing protein); A0A2T3A7N8 (Uncharacterized protein); A0A2T3AFI8 (Chloride channel protein)
Various types of N-glycan biosynthesis, and Pyruvate transport: A0A2T2ZRV8 (Galactosyl transferase); A0A2T2ZS03 (Mitochondrial pyruvate carrier); A0A2T2ZV29 (Mitochondrial carrier domain-containing protein); A0A2T2ZV99 (Uncharacterized protein); A0A2T3A134 (Uncharacterized protein); A0A2T3A3I2 (Mitochondrial carrier domain-containing protein); A0A2T3A6D2 (Uncharacterized protein); A0A2T3A6T1 (Mitochondrial carrier domain-containing protein); A0A2T3A8K3 (Mitochondrial pyruvate carrier); A0A2T3A8V5 (Mitochondrial pyruvate carrier); A0A2T3A907 (Uncharacterized protein); A0A2T3A9Z9 (Uncharacterized protein); A0A2T3AB10 (Bacterial alpha-L-rhamnosidase-domain-containing protein); A0A2T3ABI1 (Galactosyl transferase GMA12/MNN10 family-domain-containing protein); A0A2T3ACD6 (Mitochondrial carrier domain-containing protein); A0A2T3AG75 (Uncharacterized protein); A0A2T3AGY7 (Mannan polymerase complexes MNN9 subunit); A0A2T3AHH6 (Anp1-domain-containing protein); A0A2T3AHL3 (Uncharacterized protein); A0A2T3AKT0 (Anp1-domain-containing protein); A0A2T3ALN9 (Uncharacterized protein); A0A2T3ALQ3 (Nucleotide-diphospho-sugar transferase); A0A2T3AMQ9 (Amino acid transporter)
Various types of N-glycan biosynthesis, and Pyruvate transport: A0A2T2ZRV8 (Galactosyl transferase); A0A2T2ZS03 (Mitochondrial pyruvate carrier); A0A2T2ZV29 (Mitochondrial carrier domain-containing protein); A0A2T2ZV99 (Uncharacterized protein); A0A2T3A3I2 (Mitochondrial carrier domain-containing protein); A0A2T3A6D2 (Uncharacterized protein); A0A2T3A6T1 (Mitochondrial carrier domain-containing protein); A0A2T3A8K3 (Mitochondrial pyruvate carrier); A0A2T3A8V5 (Mitochondrial pyruvate carrier); A0A2T3AB10 (Bacterial alpha-L-rhamnosidase-domain-containing protein); A0A2T3ABI1 (Galactosyl transferase GMA12/MNN10 family-domain-containing protein); A0A2T3ACD6 (Mitochondrial carrier domain-containing protein); A0A2T3AGY7 (Mannan polymerase complexes MNN9 subunit); A0A2T3AHH6 (Anp1-domain-containing protein); A0A2T3AKT0 (Anp1-domain-containing protein); A0A2T3ALN9 (Uncharacterized protein); A0A2T3ALQ3 (Nucleotide-diphospho-sugar transferase); A0A2T3AMQ9 (Amino acid transporter)
Mixed, incl. Anp1, and Glycosyltransferase 34: A0A2T2ZRV8 (Galactosyl transferase); A0A2T2ZV29 (Mitochondrial carrier domain-containing protein); A0A2T2ZV99 (Uncharacterized protein); A0A2T3A6D2 (Uncharacterized protein); A0A2T3AB10 (Bacterial alpha-L-rhamnosidase-domain-containing protein); A0A2T3ABI1 (Galactosyl transferase GMA12/MNN10 family-domain-containing protein); A0A2T3AGY7 (Mannan polymerase complexes MNN9 subunit); A0A2T3AHH6 (Anp1-domain-containing protein); A0A2T3AKT0 (Anp1-domain-containing protein); A0A2T3ALN9 (Uncharacterized protein); A0A2T3ALQ3 (Nucleotide-diphospho-sugar transferase); A0A2T3AMQ9 (Amino acid transporter)
Mostly uncharacterized, incl. Leucine-rich repeat domain superfamily, and Peptidyl-tyrosine modification: A0A2T2ZSC5 (SH3 domain-containing protein); A0A2T2ZT12 (Uncharacterized protein); A0A2T2ZTH8 (Kinase-like domain-containing protein); A0A2T2ZTL6 (Uncharacterized protein); A0A2T2ZTR2 (BZIP domain-containing protein); A0A2T2ZWH1 (Uncharacterized protein); A0A2T2ZX17 (Uncharacterized protein); A0A2T2ZXI1 (Uncharacterized protein); A0A2T2ZYY0 (LicD family-domain-containing protein); A0A2T2ZZ49 (FAR1 domain-containing protein); A0A2T2ZZH6 (Rieske domain-containing protein); A0A2T3A0V9 (Uncharacterized protein); A0A2T3A0Y4 (Uncharacterized protein); A0A2T3A4C4 (Uncharacterized protein); A0A2T3A5A1 (MHYT domain-containing protein); A0A2T3A6H5 (Uncharacterized protein); A0A2T3A7G4 (Uncharacterized protein); A0A2T3A7M4 (Uncharacterized protein); A0A2T3A8I8 (Uncharacterized protein); A0A2T3A9P4 (Uncharacterized protein); A0A2T3AA49 (Thaumatin family-domain-containing protein); A0A2T3AAX9 (Serine/threonine protein kinase); A0A2T3ABM6 (Uncharacterized protein); A0A2T3AEA8 (Uncharacterized protein); A0A2T3AEX5 (Protein kinase domain-containing protein); A0A2T3AGM7 (Ras guanine nucleotide exchange factor domain-containing protein); A0A2T3AHE1 (Uncharacterized protein); A0A2T3AHI3 (Glycoside hydrolase superfamily); A0A2T3AI85 (Hint-domain-domain-containing protein); A0A2T3AIH1 (Uncharacterized protein); A0A2T3AK44 (Uncharacterized protein); A0A2T3ANK3 (Alternative oxidase)
Mannan polymerase complex, and Glycosyltransferase 34: A0A2T2ZRV8 (Galactosyl transferase); A0A2T3ABI1 (Galactosyl transferase GMA12/MNN10 family-domain-containing protein); A0A2T3AGY7 (Mannan polymerase complexes MNN9 subunit); A0A2T3AKT0 (Anp1-domain-containing protein); A0A2T3ALQ3 (Nucleotide-diphospho-sugar transferase)
Mixed, incl. Leucine-rich repeat domain superfamily, and LicD family: A0A2T2ZT12 (Uncharacterized protein); A0A2T2ZTH8 (Kinase-like domain-containing protein); A0A2T2ZTL6 (Uncharacterized protein); A0A2T2ZTR2 (BZIP domain-containing protein); A0A2T2ZWH1 (Uncharacterized protein); A0A2T2ZX17 (Uncharacterized protein); A0A2T2ZYY0 (LicD family-domain-containing protein); A0A2T2ZZH6 (Rieske domain-containing protein); A0A2T3A4C4 (Uncharacterized protein); A0A2T3A5A1 (MHYT domain-containing protein); A0A2T3A7G4 (Uncharacterized protein); A0A2T3A8I8 (Uncharacterized protein); A0A2T3A9P4 (Uncharacterized protein); A0A2T3AA49 (Thaumatin family-domain-containing protein); A0A2T3AAX9 (Serine/threonine protein kinase); A0A2T3ABM6 (Uncharacterized protein); A0A2T3AEA8 (Uncharacterized protein); A0A2T3AHE1 (Uncharacterized protein); A0A2T3AI85 (Hint-domain-domain-containing protein); A0A2T3AIH1 (Uncharacterized protein); A0A2T3AK44 (Uncharacterized protein); A0A2T3ANK3 (Alternative oxidase)
Protein of unknown function (DUF1308), and Receptor ligand activity: A0A2T3A134 (Uncharacterized protein); A0A2T3A907 (Uncharacterized protein); A0A2T3A9Z9 (Uncharacterized protein); A0A2T3AG75 (Uncharacterized protein); A0A2T3AHL3 (Uncharacterized protein)
Mixed, incl. Class I peroxisomal membrane protein import, and Mpv17/PMP22: A0A2T2ZRX4 (Glyoxalase/Bleomycin resistance protein/Dihydroxybiphenyl dioxygenase); A0A2T2ZSE6 (Mitochondrial carrier domain-containing protein); A0A2T2ZSY7 (VOC domain-containing protein); A0A2T2ZUC8 (Peroxisomal membrane protein PMP47A); A0A2T2ZVS8 (ATPase family AAA domain-containing protein 1); A0A2T2ZX00 (Permease); A0A2T2ZX93 (Golgin subfamily A member 7/ERF4 family-domain-containing protein); A0A2T2ZXA9 (DUF4203 domain-containing protein); A0A2T2ZY58 (Allantoinase); A0A2T2ZYB6 (Putative peroxisomal membrane protein); A0A2T2ZYR3 (ABC transporter transmembrane region 2-domain-containing protein); A0A2T2ZZ26 (Uricase); A0A2T3A088 (Oxo-4-hydroxy-4-carboxy-5-ureidoimidazoline decarboxylase); A0A2T3A586 (P-loop containing nucleoside triphosphate hydrolase protein); A0A2T3A5J5 (Allantoicase); A0A2T3A631 (Pex19 protein family-domain-containing protein); A0A2T3A6F2 (Integral membrane protein); A0A2T3A6K8 (Uncharacterized protein); A0A2T3A725 (Mpv17/PMP22 family protein); A0A2T3A7E5 (Uracil permease-like protein); A0A2T3AAT1 (Lipocalin-like domain-containing protein); A0A2T3ABC3 (Mitochondrial carrier domain-containing protein); A0A2T3ABS8 (TauD domain-containing protein); A0A2T3AD22 (Acyl CoA binding protein-like protein); A0A2T3AE80 (Peroxin-3); A0A2T3AEC2 (Peroxisomal membrane protein PEX16); A0A2T3AEM5 (ABC transporter transmembrane region 2-domain-containing protein); A0A2T3AFC4 (Uncharacterized protein); A0A2T3AFW2 (TR_THY domain-containing protein); A0A2T3ALU3 (Mitochondrial carrier protein RIM2); A0A2T3ALV0 (Glycoside hydrolase); A0A2T3AMD8 (Peroxisomal biogenesis factor 11); A0A2T3ANF4 (Uncharacterized protein)
Class I peroxisomal membrane protein import, and Mpv17/PMP22: A0A2T2ZSE6 (Mitochondrial carrier domain-containing protein); A0A2T2ZUC8 (Peroxisomal membrane protein PMP47A); A0A2T2ZVS8 (ATPase family AAA domain-containing protein 1); A0A2T2ZYB6 (Putative peroxisomal membrane protein); A0A2T2ZYR3 (ABC transporter transmembrane region 2-domain-containing protein); A0A2T3A586 (P-loop containing nucleoside triphosphate hydrolase protein); A0A2T3A631 (Pex19 protein family-domain-containing protein); A0A2T3A6F2 (Integral membrane protein); A0A2T3ABC3 (Mitochondrial carrier domain-containing protein); A0A2T3AD22 (Acyl CoA binding protein-like protein); A0A2T3AE80 (Peroxin-3); A0A2T3AEC2 (Peroxisomal membrane protein PEX16); A0A2T3AEM5 (ABC transporter transmembrane region 2-domain-containing protein); A0A2T3AFC4 (Uncharacterized protein); A0A2T3ALU3 (Mitochondrial carrier protein RIM2); A0A2T3ALV0 (Glycoside hydrolase); A0A2T3AMD8 (Peroxisomal biogenesis factor 11); A0A2T3ANF4 (Uncharacterized protein)
Class I peroxisomal membrane protein import: A0A2T2ZSE6 (Mitochondrial carrier domain-containing protein); A0A2T2ZUC8 (Peroxisomal membrane protein PMP47A); A0A2T2ZVS8 (ATPase family AAA domain-containing protein 1); A0A2T2ZYB6 (Putative peroxisomal membrane protein); A0A2T2ZYR3 (ABC transporter transmembrane region 2-domain-containing protein); A0A2T3A631 (Pex19 protein family-domain-containing protein); A0A2T3AE80 (Peroxin-3); A0A2T3AEC2 (Peroxisomal membrane protein PEX16); A0A2T3AEM5 (ABC transporter transmembrane region 2-domain-containing protein); A0A2T3ALV0 (Glycoside hydrolase); A0A2T3AMD8 (Peroxisomal biogenesis factor 11); A0A2T3ANF4 (Uncharacterized protein)
Mixed, incl. Regulation of NF-kappa B signaling, and Leucine-rich repeat: A0A2T2ZT12 (Uncharacterized protein); A0A2T2ZTL6 (Uncharacterized protein); A0A2T2ZTR2 (BZIP domain-containing protein); A0A2T2ZWH1 (Uncharacterized protein); A0A2T2ZX17 (Uncharacterized protein); A0A2T2ZZH6 (Rieske domain-containing protein); A0A2T3A4C4 (Uncharacterized protein); A0A2T3A5A1 (MHYT domain-containing protein); A0A2T3A9P4 (Uncharacterized protein); A0A2T3AAX9 (Serine/threonine protein kinase); A0A2T3ABM6 (Uncharacterized protein); A0A2T3AEA8 (Uncharacterized protein); A0A2T3AHE1 (Uncharacterized protein); A0A2T3AIH1 (Uncharacterized protein); A0A2T3AK44 (Uncharacterized protein); A0A2T3ANK3 (Alternative oxidase)
Integral component of peroxisomal membrane, and Protein import into peroxisome membrane: A0A2T2ZYR3 (ABC transporter transmembrane region 2-domain-containing protein); A0A2T3A631 (Pex19 protein family-domain-containing protein); A0A2T3AE80 (Peroxin-3); A0A2T3AEC2 (Peroxisomal membrane protein PEX16); A0A2T3AEM5 (ABC transporter transmembrane region 2-domain-containing protein); A0A2T3AMD8 (Peroxisomal biogenesis factor 11)
Mixed, incl. Non-membrane spanning protein tyrosine kinase activity, and Protein of unknown function DUF3433: A0A2T2ZT12 (Uncharacterized protein); A0A2T2ZTL6 (Uncharacterized protein); A0A2T2ZWH1 (Uncharacterized protein); A0A2T2ZX17 (Uncharacterized protein); A0A2T2ZZH6 (Rieske domain-containing protein); A0A2T3A4C4 (Uncharacterized protein); A0A2T3A5A1 (MHYT domain-containing protein); A0A2T3A9P4 (Uncharacterized protein); A0A2T3AHE1 (Uncharacterized protein); A0A2T3AK44 (Uncharacterized protein)
Purine nucleobase metabolic process, and Uracil/uridine/allantoin permease: A0A2T2ZRX4 (Glyoxalase/Bleomycin resistance protein/Dihydroxybiphenyl dioxygenase); A0A2T2ZSY7 (VOC domain-containing protein); A0A2T2ZX00 (Permease); A0A2T2ZY58 (Allantoinase); A0A2T2ZZ26 (Uricase); A0A2T3A088 (Oxo-4-hydroxy-4-carboxy-5-ureidoimidazoline decarboxylase); A0A2T3A5J5 (Allantoicase); A0A2T3A7E5 (Uracil permease-like protein); A0A2T3AAT1 (Lipocalin-like domain-containing protein); A0A2T3ABS8 (TauD domain-containing protein); A0A2T3AFW2 (TR_THY domain-containing protein)
Allantoin catabolic process, and Xanthine catabolic process: A0A2T2ZY58 (Allantoinase); A0A2T2ZZ26 (Uricase); A0A2T3A5J5 (Allantoicase); A0A2T3ABS8 (TauD domain-containing protein); A0A2T3AFW2 (TR_THY domain-containing protein)
